Osmoregulated periplasmic glucan (OPG) biosynthesis in Dickeya chrysanthemi Ech1591

Class: Glycan metabolism. Proteins placed by automatic annotation (unreviewed entries).

Other members. Genes: mdoG (Dd1591_1604, C6CFA7), mdoH (Dd1591_1605, C6CFA8)
